Organism: Homo sapiens

Components:
1. DLD (Dihydrolipoyl dehydrogenase, mitochondrial, UniProt P09622)
2. OGDH (2-oxoglutarate dehydrogenase complex component E1, UniProt Q02218)
3. TCAIM (T-cell activation inhibitor, mitochondrial, UniProt Q8N3R3)

hu.MAP: huMAP3_04997.1
Evidence: machine learning method evidence used in automatic assertion (ECO:0008004)

Complex: Predicted complex DLD-OGDH-TCAIM
Complex Portal accession: CPX-21894